A KEGG organism pathway
Organism: Propithecus coquereli (Coquerel's sifaka) (Eukaryotes > Animals > Mammals > Primates)
Genes are placed on KEGG's reference pathway by orthology. The organism may not use every step.

[Interactions and regulation (reference wiring, genes placed by orthology)]
MYC induces expression of CCND2.
ITGAL/ITGB2 binds ICAM1.
ICAM1 activates HRAS/KRAS/NRAS.
HRAS/KRAS/NRAS activates MAP2K1/MAP2K2.
MAP2K1/MAP2K2 activates MAPK1/MAPK3.
ICAM1 binds ITGAL/ITGB2.
CALR/105806269 [CALR] indirectly activates Calcium cation.
Calcium cation activates PPP3CA group (PPP3CA, PPP3CC, PPP3CB, PPP3R2, PPP3R1).
PPP3CA group activates NFATC1 group (NFATC1, NFATC2, NFATC3, NFATC4) by dephosphorylation.
NFATC1 group induces expression of IL2.
CANX indirectly activates Calcium cation.
IL2RB/IL2RG activates JAK1/JAK3.
JAK1/JAK3 activates 105820251 [STAT5A]/105820211 [STAT5B] by phosphorylation.
105820251 [STAT5A]/105820211 [STAT5B] induces expression of IL2.
B2M binds 105817268 [MHC1] group (105817268 [MHC1], 105817288 [MHC1], 105817290 [MHC1], 105817294 [MHC1], 105817846 [MHC1], 105817910 [MHC1]).
FDPS indirectly activates HRAS/KRAS/NRAS.
CDKN2B inhibits the complex of CDK4 + CCND1/CCND2/CCND3.
The complex of CDK4 + CCND1/CCND2/CCND3 phosphorylates RB1.
RB1 dissociates from E2F1/E2F2/E2F3.
MAD1L1 activates the complex of BUB1B + MAD2L1/105806410 [MAD2] + BUB3.
MAD2L1/105806410 [MAD2] inhibits CDC20.
BUB1B inhibits JUN.
JUN induces expression of MMP7.
ANAPC1 group (ANAPC1, ANAPC2, CDC27, ANAPC4, ANAPC5, CDC16, ANAPC7, CDC23, ANAPC10, ANAPC11, CDC26, ANAPC13, ANAPC15, ANAPC16, 105823228 [APC6]) inhibits PTTG1/105823867 [PTTG] and CCNB2 by ubiquitination.
PTTG1/105823867 [PTTG] inhibits ESPL1.
ATM/ATR activates CHEK1/CHEK2 by phosphorylation.
CHEK1/CHEK2 activates TP53 by phosphorylation.
TP53 induces expression of CDKN1A.
CDKN1A inhibits the complex of CCNA1 group (CCNA1, CCNA2, CCNE2, CCNE1) + CDK2.
The complex of CCNA1 group + CDK2 phosphorylates RB1.
CDKN2A inhibits the complex of CDK4 + CCND1/CCND2/CCND3.
TNF activates TNFRSF1A.
TNFRSF1A indirectly activates MAP3K1 and MAP3K3.
MAP3K3 activates the complex of IKBKB + IKBKG + CHUK by phosphorylation.
The complex of IKBKB + IKBKG + CHUK phosphorylates NFKBIA.
NFKBIA dissociates from NFKB1/RELA.
NFKB1/RELA induces expression of IL2, IL2RA, IL15RA, IL6, CSF2, LTA, BCL2L1/105814728 [BCL2L1] and XIAP.
MAP3K1 activates MAP2K4 by phosphorylation.
MAP2K4 activates MAPK10/MAPK9/105815999 [JNK] by phosphorylation.
MAPK10/MAPK9/105815999 [JNK] activates JUN by phosphorylation.
IL1R1/IL1R2 indirectly activates MAP3K3.
105814175 [TRAV] indirectly activates MAP3K3.
PIK3R3 group (PIK3R3, PIK3R2, PIK3R1, PIK3CA, PIK3CD, PIK3CB) activates Phosphatidylinositol-3,4,5-trisphosphate.
Phosphatidylinositol-3,4,5-trisphosphate activates AKT3/AKT1/AKT2.
AKT3/AKT1/AKT2 indirectly activates JUN and the complex of IKBKB + IKBKG + CHUK.
DLG1 activates PTEN.
PTEN inhibits Phosphatidylinositol-3,4,5-trisphosphate.
CD3D/CD3E/CD3G indirectly activates MAP3K3.
LTBR indirectly activates MAP3K14.
MAP3K14 activates CHUK by phosphorylation.
CHUK activates RELB/NFKB2.
RELB/NFKB2 induces expression of IL2, IL2RA, IL15RA, IL6, CSF2, LTA, BCL2L1/105814728 [BCL2L1] and XIAP.
CD40 indirectly activates MAP3K14.
TNFRSF13C indirectly activates MAP3K14.
IKBKG activates CHUK.
TGFB1/TGFB2/TGFB3 activates TGFBR1/TGFBR2.
TGFBR1/TGFBR2 activates SMAD2/SMAD3 by phosphorylation.
ADCY1 group (ADCY1, ADCY2, ADCY3, ADCY4, ADCY5, ADCY6, ADCY7, ADCY8, ADCY9) activates 3',5'-Cyclic AMP.
3',5'-Cyclic AMP activates PRKACA/PRKACB.
PRKACA/PRKACB activates CREB1 group (CREB1, CREB3L2, CREB3L1, CREB3L3, CREB3, CREB3L4, ATF2, ATF4, ATF6B, 105807372 [CREB5]) by phosphorylation.
CREB1 group induces expression of CCND1.
NFYB/105812179 [NFYB] induces expression of 105810148 [MHC2] group (105810148 [MHC2], 105817835 [MHC2], 105817913 [MHC2], 105824372 [MHC2], 105824381 [MHC2], 105824383 [MHC2], 105824384 [MHC2], 105824385 [MHC2], 105824386 [MHC2], 105824388 [MHC2], 105824389 [MHC2]).
The complex of SRF + ELK4 group (ELK4, ELK1, SPI1, ETS1, ETS2) induces expression of FOS, EGR1, FOSL1 and EGR2.
TCF3 induces expression of POLB, LCK, BAX and CDKN2C.
MYC induces expression of TERT.

[Genes]
BCL2L1 (105804942): bcl-2-like protein 1 [K04570]
E2F1 (105804948): transcription factor E2F1 [K17454]
CD4 (105805024): T-cell surface glycoprotein CD4 [K06454]
LTBR (105805078): tumor necrosis factor receptor superfamily member 3 [K03159]
TNFRSF1A (105805081): tumor necrosis factor receptor superfamily member 1A [K03158]
IL2RB (105805206): interleukin-2 receptor subunit beta isoform X1 [K05069]
ATF4 (105805232): cyclic AMP-dependent transcription factor ATF-4 [K04374]
TNFRSF13C (105805260): tumor necrosis factor receptor superfamily member 13C [K05151]
EP300 (105805288): histone acetyltransferase p300 [K04498; EC 2.3.1.48]
TSPO (105805293): translocator protein [K05770]
TGFBR1 (105805373): TGF-beta receptor type-1 [K04674; EC 2.7.11.30]
PPP3R2 (105805391): calcineurin subunit B type 2 [K06268]
E2F3 (105805737): transcription factor E2F3 isoform X1 [K06620]
TRRAP (105805928): transformation/transcription domain-associated protein [K08874]
MAD1L1 (105806053): mitotic spindle assembly checkpoint protein MAD1 isoform X1 [K06679]
XPO1 (105806133): exportin-1 [K14290]
PIK3CA (105806240): LOW QUALITY PROTEIN: phosphatidylinositol 4,5-bisphosphate 3-kinase catalytic subunit alpha isoform [K00922; EC 2.7.1.153]
105806269: calreticulin [K08057]
CDKN2C (105806281): cyclin-dependent kinase 4 inhibitor C [K06622]
JUN (105806347): transcription factor AP-1 [K04448]
JAK1 (105806352): tyrosine-protein kinase JAK1 [K11217; EC 2.7.10.2]
105806410: mitotic spindle assembly checkpoint protein MAD2A-like [K02537]
ETS2 (105806890): protein C-ets-2 [K21932]
CD40 (105807125): tumor necrosis factor receptor superfamily member 5 isoform X1 [K03160]
105807372: cyclic AMP-responsive element-binding protein 5 isoform X1 [K09047]
CCND3 (105807480): G1/S-specific cyclin-D3 isoform X1 [K10152]
SRF (105807488): serum response factor [K04378]
TSPO2 (105807496): translocator protein 2 [K05770]
KRAS (105807545): GTPase KRas [K07827]
CDC26 (105807742): anaphase-promoting complex subunit CDC26 isoform X1 [K03359]
ICAM1 (105807825): intercellular adhesion molecule 1 [K06490]
CALR (105807890): calreticulin [K08057]
PRKACA (105807940): cAMP-dependent protein kinase catalytic subunit alpha isoform X1 [K04345; EC 2.7.11.11]
DLG1 (105807991): disks large homolog 1 isoform X1 [K12076]
VAC14 (105808017): protein VAC14 homolog [K15305]
IL1R1 (105808263): interleukin-1 receptor type 1 [K04386]
IL1R2 (105808352): interleukin-1 receptor type 2 [K04387]
NRP1 (105808534): neuropilin-1 isoform X1 [K06724]
LCK (105808545): tyrosine-protein kinase Lck [K05856; EC 2.7.10.2]
ADCY5 (105808688): adenylate cyclase type 5 [K08045; EC 4.6.1.1]
BUB3 (105808699): mitotic checkpoint protein BUB3 isoform X1 [K02180]
ADCY7 (105808848): adenylate cyclase type 7 [K08047; EC 4.6.1.1]
SMAD2 (105808878): mothers against decapentaplegic homolog 2 [K04500]
ANAPC10 (105808981): anaphase-promoting complex subunit 10 [K03357]
CREB3L2 (105809025): cyclic AMP-responsive element-binding protein 3-like protein 2 [K09048]
BAX (105809316): apoptosis regulator BAX [K02159]
SLC25A31 (105809466): ADP/ATP translocase 4 [K05863]
CCNE2 (105809789): G1/S-specific cyclin-E2 [K06626]
CRTC3 (105809899): CREB-regulated transcription coactivator 3 [K16334]
IL2RG (105809985): cytokine receptor common subunit gamma [K05070]
SLC25A4 (105810108): ADP/ATP translocase 1 [K05863]
CCNA1 (105810131): cyclin-A1 [K06627]
105810148: HLA class II histocompatibility antigen, DQ alpha 2 chain-like [K06752]
CHEK2 (105810166): serine/threonine-protein kinase Chk2 [K06641; EC 2.7.11.1]
MAPK1 (105810199): mitogen-activated protein kinase 1 [K04371; EC 2.7.11.24]
AKT3 (105810397): RAC-gamma serine/threonine-protein kinase isoform X1 [K04456; EC 2.7.11.1]
TGFBR2 (105810553): TGF-beta receptor type-2 isoform X1 [K04388; EC 2.7.11.30]
NRAS (105810591): GTPase NRas [K07828]
PTTG1 (105810772): securin [K06635]
MAP2K1 (105810783): dual specificity mitogen-activated protein kinase kinase 1 [K04368; EC 2.7.12.2]
TLN2 (105810968): talin-2 [K06271]
SPI1 (105811046): transcription factor PU.1 isoform X1 [K09438]
CREB3L1 (105811104): cyclic AMP-responsive element-binding protein 3-like protein 1 [K09048]
MAD2L1 (105811207): mitotic spindle assembly checkpoint protein MAD2A [K02537]
TCF3 (105811283): transcription factor E2-alpha isoform X1 [K09063]
MYC (105811323): myc proto-oncogene protein [K04377]
ANAPC15 (105811495): anaphase-promoting complex subunit 15 isoform X1 [K25228]
RANBP3 (105811955): ran-binding protein 3 isoform X1 [K15304]
MAP2K2 (105811965): dual specificity mitogen-activated protein kinase kinase 2 [K04369; EC 2.7.12.2]
CREB3L3 (105811984): cyclic AMP-responsive element-binding protein 3-like protein 3 [K09048]
CDC23 (105811993): cell division cycle protein 23 homolog [K03355]
EGR1 (105812037): early growth response protein 1 [K09203]
PPP3R1 (105812112): calcineurin subunit B type 1 [K06268]
105812179: nuclear transcription factor Y subunit beta [K08065]
CDKN1A (105812249): cyclin-dependent kinase inhibitor 1 [K06625]
SLC2A1 (105812310): solute carrier family 2, facilitated glucose transporter member 1 [K07299]
ADCY1 (105812499): adenylate cyclase type 1 [K08041; EC 4.6.1.1]
CCNE1 (105812544): G1/S-specific cyclin-E1 [K06626]
AKT1 (105812606): RAC-alpha serine/threonine-protein kinase [K04456; EC 2.7.11.1]
MAPK10 (105812700): mitogen-activated protein kinase 10 isoform X1 [K04440; EC 2.7.11.24]
NFATC4 (105812762): nuclear factor of activated T-cells, cytoplasmic 4 isoform X1 [K17334]
ADCY4 (105812764): adenylate cyclase type 4 [K08044; EC 4.6.1.1]
ATR (105812887): serine/threonine-protein kinase ATR [K06640; EC 2.7.11.1]
CREBBP (105813122): CREB-binding protein isoform X1 [K04498; EC 2.3.1.48]
ADCY9 (105813177): adenylate cyclase type 9 isoform X1 [K08049; EC 4.6.1.1]
ADCY8 (105813348): adenylate cyclase type 8 isoform X1 [K08048; EC 4.6.1.1]
RB1 (105813707): retinoblastoma-associated protein [K06618]
PIK3R3 (105814042): phosphatidylinositol 3-kinase regulatory subunit gamma [K02649]
CDC20 (105814100): cell division cycle protein 20 homolog [K03363]
105814175: T cell receptor alpha chain V region [K10784]
BUB1B (105814453): mitotic checkpoint serine/threonine-protein kinase BUB1 beta [K06637; EC 2.7.11.1]
B2M (105814533): beta-2-microglobulin [K08055]
105814728: bcl-2-like protein 1 isoform X1 [K04570]
NFYB (105815115): nuclear transcription factor Y subunit beta [K08065]
IL2 (105815260): interleukin-2 [K05429]
CCNA2 (105815267): cyclin-A2 [K06627]
ATF2 (105815570): cyclic AMP-dependent transcription factor ATF-2 isoform X1 [K04450]
E2F2 (105815699): transcription factor E2F2 [K09389]
105815999: mitogen-activated protein kinase 8 [K04440; EC 2.7.11.24]
VDAC1 (105816029): voltage-dependent anion-selective channel protein 1 [K05862]
ETS1 (105816291): protein C-ets-1 isoform X1 [K02678]
SMAD4 (105816381): mothers against decapentaplegic homolog 4 [K04501]
HRAS (105816561): GTPase HRas isoform X1 [K02833]
CDK4 (105816738): cyclin-dependent kinase 4 [K02089; EC 2.7.11.22]
ELK1 (105816821): ETS domain-containing protein Elk-1 isoform X1 [K04375]
ADCY3 (105816960): adenylate cyclase type 3 [K08043; EC 4.6.1.1]
ITGB2 (105817083): LOW QUALITY PROTEIN: integrin beta-2 [K06464]
105817268: patr class I histocompatibility antigen, A-108 alpha chain-like [K06751]
105817288: HLA class I histocompatibility antigen, B-14 alpha chain-like isoform X1 [K06751]
105817290: patr class I histocompatibility antigen, A-126 alpha chain-like isoform X1 [K06751]
105817294: HLA class I histocompatibility antigen, B-41 alpha chain-like [K06751]
CDK2 (105817322): cyclin-dependent kinase 2 isoform X1 [K02206; EC 2.7.11.22]
ESPL1 (105817396): separin [K02365; EC 3.4.22.49]
RELB (105817529): transcription factor RelB [K09253]
SLC25A5 (105817755): ADP/ATP translocase 2 [K05863]
105817835: HLA class II histocompatibility antigen, DRB1-4 beta chain-like [K06752]
105817846: HLA class I histocompatibility antigen, B-8 alpha chain-like [K06751]
ATF6B (105817861): cyclic AMP-dependent transcription factor ATF-6 beta isoform X1 [K09049]
TNF (105817905): tumor necrosis factor isoform X1 [K03156]
LTA (105817906): lymphotoxin-alpha [K05468]
105817910: HLA class I histocompatibility antigen, B-46 alpha chain-like [K06751]
105817913: mamu class II histocompatibility antigen, DR alpha chain [K06752]
MAP2K4 (105818077): dual specificity mitogen-activated protein kinase kinase 4 isoform X1 [K04430; EC 2.7.12.2]
JAK3 (105818130): tyrosine-protein kinase JAK3 isoform X1 [K11218; EC 2.7.10.2]
CRTC1 (105818181): CREB-regulated transcription coactivator 1 [K15309]
ADCY6 (105818188): adenylate cyclase type 6 [K08046; EC 4.6.1.1]
PIK3R2 (105818191): phosphatidylinositol 3-kinase regulatory subunit beta [K02649]
ANAPC2 (105818715): anaphase-promoting complex subunit 2 isoform X1 [K03349]
RANBP1 (105818854): ran-specific GTPase-activating protein isoform X1 [K15306]
CDC27 (105819065): cell division cycle protein 27 homolog [K03350]
MAP3K1 (105819135): mitogen-activated protein kinase kinase kinase 1 [K04416; EC 2.7.11.25]
NFKB1 (105819191): nuclear factor NF-kappa-B p105 subunit isoform X1 [K02580]
CD3G (105819211): T-cell surface glycoprotein CD3 gamma chain [K06452]
CD3E (105819243): T-cell surface glycoprotein CD3 epsilon chain [K06451]
CD3D (105819245): T-cell surface glycoprotein CD3 delta chain isoform X1 [K06450]
TP53 (105819395): cellular tumor antigen p53 [K04451]
GPS2 (105819452): G protein pathway suppressor 2 [K15307]
POLB (105819664): DNA polymerase beta [K02330; EC 2.7.7.7, 4.2.99.-]
VDAC3 (105819681): voltage-dependent anion-selective channel protein 3 [K15041]
IKBKB (105819687): inhibitor of nuclear factor kappa-B kinase subunit beta isoform X1 [K07209; EC 2.7.11.10]
FOS (105819831): proto-oncogene c-Fos [K04379]
TGFB3 (105819930): transforming growth factor beta-3 isoform X1 [K13377]
TLN1 (105820004): talin-1 isoform X1 [K06271]
CREB3 (105820021): cyclic AMP-responsive element-binding protein 3 [K09048]
ANAPC11 (105820024): anaphase-promoting complex subunit 11 [K03358]
105820211: signal transducer and activator of transcription 5A-like [K11224]
KAT2A (105820247): histone acetyltransferase KAT2A [K06062; EC 2.3.1.48]
105820251: signal transducer and activator of transcription 5A [K11223]
ANAPC1 (105820300): anaphase-promoting complex subunit 1 [K03348]
SLC25A6 (105820356): ADP/ATP translocase 3 [K05863]
NFATC2 (105820432): nuclear factor of activated T-cells, cytoplasmic 2 isoform X1 [K17332]
ZFP36 (105820542): tristetraprolin [K15308]
TGFB1 (105820566): transforming growth factor beta-1 isoform X1 [K13375]
AKT2 (105820591): RAC-beta serine/threonine-protein kinase [K04456; EC 2.7.11.1]
CSF2 (105821018): granulocyte-macrophage colony-stimulating factor [K05427]
RAN (105821033): GTP-binding nuclear protein Ran [K07936]
EGR2 (105821106): E3 SUMO-protein ligase EGR2 [K12496]
NFATC1 (105821171): nuclear factor of activated T-cells, cytoplasmic 1 isoform X1 [K04446]
ELK4 (105821206): ETS domain-containing protein Elk-4 [K04376]
ADCY2 (105821322): adenylate cyclase type 2 [K08042; EC 4.6.1.1]
CCNB2 (105821367): G2/mitotic-specific cyclin-B2 [K21770]
SMAD3 (105821424): mothers against decapentaplegic homolog 3 isoform X1 [K23605]
CHEK1 (105821450): serine/threonine-protein kinase Chk1 [K02216; EC 2.7.11.1]
NFKBIA (105821530): NF-kappa-B inhibitor alpha [K04734]
PPP3CA (105821611): serine/threonine-protein phosphatase 2B catalytic subunit alpha isoform [K04348; EC 3.1.3.16]
FDPS (105821869): farnesyl pyrophosphate synthase [K00787; EC 2.5.1.1, 2.5.1.10]
CREB3L4 (105821904): cyclic AMP-responsive element-binding protein 3-like protein 4 [K09048]
CRTC2 (105821908): CREB-regulated transcription coactivator 2 isoform X1 [K16333]
ATM (105822182): LOW QUALITY PROTEIN: serine-protein kinase ATM [K04728; EC 2.7.11.1]
MMP7 (105822224): matrilysin [K01397; EC 3.4.24.23]
TBP (105822335): TATA-box-binding protein isoform X1 [K03120]
IL6 (105822445): interleukin-6 [K05405]
CCND2 (105822622): G1/S-specific cyclin-D2 [K10151]
PTEN (105822702): phosphatidylinositol 3,4,5-trisphosphate 3-phosphatase and dual-specificity protein phosphatase PTEN [K01110; EC 3.1.3.16, 3.1.3.48, 3.1.3.67]
MAPK3 (105823104): mitogen-activated protein kinase 3 [K04371; EC 2.7.11.24]
ITGAL (105823192): integrin alpha-L isoform X1 [K05718]
105823228: LOW QUALITY PROTEIN: cell division cycle protein 16 homolog [K03353]
CANX (105823264): calnexin [K08054]
105823285: LOW QUALITY PROTEIN: GTP-binding nuclear protein Ran-like [K07936]
NFATC3 (105823351): nuclear factor of activated T-cells, cytoplasmic 3 [K17333]
MAPK9 (105823643): mitogen-activated protein kinase 9 isoform X1 [K04440; EC 2.7.11.24]
PRKACB (105823839): cAMP-dependent protein kinase catalytic subunit beta isoform X1 [K04345; EC 2.7.11.11]
105823867: securin-like [K06635]
CREB1 (105823945): cyclic AMP-responsive element-binding protein 1 [K05870]
MAP3K3 (105824000): mitogen-activated protein kinase kinase kinase 3 isoform X1 [K04421; EC 2.7.11.25]
MAP3K14 (105824147): mitogen-activated protein kinase kinase kinase 14 [K04466; EC 2.7.11.25]
CHUK (105824261): inhibitor of nuclear factor kappa-B kinase subunit alpha [K04467; EC 2.7.11.10]
NFKB2 (105824302): nuclear factor NF-kappa-B p100 subunit [K04469]
105824372: H-2 class II histocompatibility antigen, I-E beta chain-like [K06752]
105824381: HLA class II histocompatibility antigen, DO beta chain [K06752]
105824383: HLA class II histocompatibility antigen, DQ beta 1 chain-like [K06752]
105824384: HLA class II histocompatibility antigen, DP beta 1 chain-like [K06752]
105824385: HLA class II histocompatibility antigen, DP alpha 1 chain [K06752]
105824386: HLA class II histocompatibility antigen, DM alpha chain [K06752]
105824388: HLA class II histocompatibility antigen, DM beta chain [K06752]
105824389: HLA class II histocompatibility antigen, DO alpha chain [K06752]
CDC16 (105824403): cell division cycle protein 16 homolog [K03353]
IKBKG (105824538): NF-kappa-B essential modulator isoform X1 [K07210]
PIK3CD (105824997): phosphatidylinositol 4,5-bisphosphate 3-kinase catalytic subunit delta isoform [K00922; EC 2.7.1.153]
MSX1 (105825153): homeobox protein MSX-1 [K09341]
PPP3CC (105825283): serine/threonine-protein phosphatase 2B catalytic subunit gamma isoform [K04348; EC 3.1.3.16]
KAT2B (105825397): histone acetyltransferase KAT2B [K06062; EC 2.3.1.48]
ANAPC16 (105825483): anaphase-promoting complex subunit 16 [K25229]
VDAC2 (105825488): voltage-dependent anion-selective channel protein 2 isoform X1 [K15040]
PPP3CB (105825498): serine/threonine-protein phosphatase 2B catalytic subunit beta isoform isoform X1 [K04348; EC 3.1.3.16]
ANAPC7 (105825612): anaphase-promoting complex subunit 7 [K03354]
ANAPC5 (105825618): anaphase-promoting complex subunit 5 isoform X1 [K03352]
TERT (105825821): telomerase reverse transcriptase isoform X1 [K11126; EC 2.7.7.49]
TBPL2 (105825838): TATA box-binding protein-like protein 2 [K03120]
MSX2 (105826045): homeobox protein MSX-2 [K09341]
ANAPC4 (105826242): anaphase-promoting complex subunit 4 [K03351]
ANAPC13 (105826452): anaphase-promoting complex subunit 13 [K12456]
PIK3CB (105826540): phosphatidylinositol 4,5-bisphosphate 3-kinase catalytic subunit beta isoform [K00922; EC 2.7.1.153]
PIK3R1 (105826612): phosphatidylinositol 3-kinase regulatory subunit alpha isoform X1 [K02649]
XIAP (105826835): E3 ubiquitin-protein ligase XIAP [K04725; EC 2.3.2.27]
IL15RA (105826899): interleukin-15 receptor subunit alpha [K05074]
TGFB2 (105826908): transforming growth factor beta-2 isoform X1 [K13376]
IL2RA (105826916): interleukin-2 receptor subunit alpha [K05068]
CDKN2B (105826999): cyclin-dependent kinase 4 inhibitor B [K04685]
CDKN2A (105827003): cyclin-dependent kinase inhibitor 2A [K06621]
TBPL1 (105827201): TATA box-binding protein-like protein 1 [K03120]
FOSL1 (105827345): fos-related antigen 1 [K04502]
RELA (105827383): transcription factor p65 isoform X1 [K04735]
CCND1 (105827423): G1/S-specific cyclin-D1 isoform X1 [K04503]
KAT5 (105827427): histone acetyltransferase KAT5 isoform X1 [K11304; EC 2.3.1.48]

[Compounds on the reference map, across all species]
Hydrogen peroxide; Calcium cation; Potassium cation; 3',5'-Cyclic AMP; Phosphatidylinositol-3,4,5-trisphosphate

The pathway described above: Human T-cell leukemia virus 1 infection - Propithecus coquereli (Coquerel's sifaka)
KEGG pathway pcoq05166
Class: Human Diseases > Infectious disease: viral

Human T-cell leukemia virus type 1 (HTLV-1) is a pathogenic retrovirus that is associated with adult T-cell leukemia/lymphoma (ATL). It is also strongly implicated in non-neoplastic chronic inflammatory diseases such as HTLV-1-associated myelopathy/tropical spastic paraparesis (HAM/TSP). Expression of Tax, a viral regulatory protein is critical to the pathogenesis. Tax is a transcriptional co-factor that interfere several signaling pathways related to anti-apoptosis or cell proliferation. The modulation of the signaling by Tax involve its binding to transcription factors like CREB/ATF, NF-kappa B, and SRF.

[Diseases]
Adult T-cell leukemia (H00009)

[Related pathways]
Nucleocytoplasmic transport; MAPK signaling pathway; NF-kappa B signaling pathway; Cell cycle; p53 signaling pathway; PI3K-Akt signaling pathway; Apoptosis; TGF-beta signaling pathway; Antigen processing and presentation; T cell receptor signaling pathway; TNF signaling pathway
